# Pag.A09G001333.2.v3.1
Organism: Populus alba x Populus glandulosa

Ligands in cell-cell communication lists:
1. Pag.A16G000254.1.v3.1: listed by PlantPhoneDB; from orthologs
2. Pag.A16G000254.2.v3.1: listed by PlantPhoneDB; from orthologs
3. Pag.B16G000261.1.v3.1: listed by PlantPhoneDB; from orthologs
4. Pag.B16G000261.2.v3.1: listed by PlantPhoneDB; from orthologs